Organism: Photobacterium lutimaris. Proteins placed by automatic annotation (unreviewed entries).

Member: phosphatidylglycerol--prolipoprotein diacylglyceryl transferase (EC 2.5.1.145). Genes: lgt (C9I99_20570, A0A2T3IU65)
  L-cysteinyl-[prolipoprotein] + a 1,2-diacyl-sn-glycero-3-phospho-(1'-sn-glycerol) = an S-1,2-diacyl-sn-glyceryl-L-cysteinyl-[prolipoprotein] + sn-glycerol 1-phosphate + H(+) [RHEA:56712]

Pathway: lipoprotein biosynthesis (diacylglyceryl transfer) (protein modification) in Photobacterium lutimaris.
